Organism: Haloferax mucosum ATCC BAA-1512. Proteins placed by automatic annotation (unreviewed entries).

Sub-pathway: FMN from riboflavin (CTP route)
Step 1 of 1: CTP-dependent riboflavin kinase (EC 2.7.1.161). Genes: ribK (C440_07732, M0IHL1)
  riboflavin + CTP = CDP + FMN + H(+) [RHEA:25021]

Pathway: FMN biosynthesis (cofactor biosynthesis) in Haloferax mucosum ATCC BAA-1512.
